Organism: Oryza sativa Japonica Group
Source: MapMan bin assignment (MapMan store resource 541)

Regulatory (PGR6) of homeostasis (1):
- LOC4350081 (protein ACTIVITY OF BC1 COMPLEX KINASE 1, chloroplastic)

MapMan bin: Coenzyme metabolism > prenylquinone biosynthesis > plastoquinone biosynthesis > accessory protein activities
Identifier: 7.8.4.3
Parent bin: Coenzyme metabolism > prenylquinone biosynthesis > plastoquinone biosynthesis
Child terms with annotated genes: Coenzyme metabolism > prenylquinone biosynthesis > plastoquinone biosynthesis > accessory protein activities > regulatory protein (PGR6) of plastoquinone homeostasis (1)
